Secondary bile acid biosynthesis - Mycobacterium intracellulare MOTT-02
KEGG pathway mit00121
Organism: Mycobacterium intracellulare MOTT-02 (Prokaryotes > Bacteria > Actinomycetota > Mycobacterium)
Derived from the reference map by orthology, which does not show that the pathway is active here.
Class: Metabolism > Lipid metabolism

The secondary bile acids are derived from the primary bile acids by the enzymatic action of intestinal bacteria through the process of deconjugation and dehydroxylation. The secondary bile acids in humans include deoxycholic acid and lithocholic acid, formed from the 7alpha-dehydroxylation of cholic acid and chenodeoxycholic acid, respectively.

Genes:
  OCO_10850: short chain dehydrogenase [K00076; EC 1.1.1.159]
  OCO_09170: short chain dehydrogenase [K00076; EC 1.1.1.159]
  OCO_24570: short chain dehydrogenase [K00076; EC 1.1.1.159]
  OCO_18870: short-chain dehydrogenase/reductase SDR [K00076; EC 1.1.1.159]
  OCO_39040: oxidoreductase, short chain dehydrogenase/reductase family protein [K00076; EC 1.1.1.159]
  OCO_48560: AMP-dependent synthetase and ligase [K15868; EC 6.2.1.7]
  OCO_16930: feruloyl-CoA synthetase [K15868; EC 6.2.1.7]
